Carbohydrate metabolism > nucleotide sugar biosynthesis > GDP-L-fucose biosynthesis > de novo biosynthesis > GDP-L-fucose synthase
Musa acuminata, MapMan bin assignment (PLAZA 5.0)

Identifier: 3.13.2.1.2
Parent bin: Carbohydrate metabolism > nucleotide sugar biosynthesis > GDP-L-fucose biosynthesis > de novo biosynthesis

Genes assigned to this bin (2):
- Ma04_g27130
- Ma07_g05220
